Organism: Ovis aries

Ligands in cell-cell communication lists:
CXCL13: listed by ConnectomeDB2025; inferred from the human pair; PMID 9463416, 9486651

Receptor: CXCR5